Organism: Canis lupus dingo. Proteins placed by automatic annotation (unreviewed entries).

Sub-pathway: L-methionine from L-homocysteine (BhmT route)
Step 1 of 1: betaine--homocysteine S-methyltransferase (EC 2.1.1.5). Genes: BHMT (A0A8C0LPW8), BHMT2 (A0A8C0LQU8)
  L-homocysteine + glycine betaine = N,N-dimethylglycine + L-methionine [RHEA:22336]

Sub-pathway: L-methionine from L-homocysteine (MetH route)
Step 1 of 1: methionine synthase (EC 2.1.1.13). Genes: MTR (A0A8C0LLV6)
  (6S)-5-methyl-5,6,7,8-tetrahydrofolate + L-homocysteine = (6S)-5,6,7,8-tetrahydrofolate + L-methionine [RHEA:11172]

Pathway: L-methionine biosynthesis via de novo pathway (amino-acid biosynthesis) in Canis lupus dingo.
